9755 (GEMsforTrophicLevels): Folate metabolism
Organism: Physeter macrocephalus
65 reactions and 31 genes.

reaction | equation | compartment | EC | gene rule | PMID
HMR_3925 | dihydrobiopterin + H+ + NADH <-> NAD+ + tetrahydrobiopterin | cytosol | 1.5.1.34 | QDPR | 7317032
HMR_4654 | folate + NADH <-> dihydrofolate + NAD+ | cytosol | 1.5.1.3 | DHFR or LOC102982601 or LOC114484810 | 15153070, 1631094, 6882460
HMR_4332 | dihydrofolate + H+ + NADH <-> NAD+ + THF | cytosol | 1.5.1.3 | DHFR or LOC102982601 or LOC114484810 | 15153070, 1631094, 6882460
HMR_3972 | formaldehyde + THF -> 5,10-methylene-THF + H2O | cytosol | - | - | -
HMR_4442 | 5,10-methenyl-THF + NADPH <-> 5,10-methylene-THF + NADP+ | cytosol | 1.5.1.5 | MTHFD1 | 12937168, 14597174, 15033905, 16171773, 23838, 3053686, 8218174
HMR_4446 | 5,10-methylene-THF + 2 H+ + NADPH -> 5-methyl-THF + NADP+ | cytosol | 1.5.1.20 | MTHFR | 7920641
HMR_4448 | 5,10-methylene-THF + 2 H+ + NADH -> 5-methyl-THF + NAD+ | cytosol | 1.5.1.20 | MTHFR | 1119805, 2383427
HMR_8144 | 5,10-methenyl-THF + NADH <-> 5,10-methylene-THF + NAD+ | cytosol | 1.5.1.5 | MTHFD1 | -
HMR_4333 | dihydrofolate + H+ + NADPH <-> NADP+ + THF | cytosol | 1.5.1.3 | DHFR or LOC102982601 or LOC114484810 | 15153070, 16171773, 1631094, 6882460, 962851
HMR_4338 | ATP + formate + THF -> 10-formyl-THF + ADP + Pi | cytosol | 3.5.4.9, 6.3.4.3 | MTHFD1 | 12024029, 16171773, 3053686
HMR_4336 | 10-formyl-THF + H2O + NADP+ -> CO2 + H+ + NADPH + THF | cytosol | 1.5.1.6 | ALDH1L2 or ALDH1L1 | 10204077, 12065246, 2733692, 3196754
HMR_8108 | 4 ATP + 4 glutamate + THF -> 4 ADP + 4 H+ + pentaglutamyl-folate(THF) + 4 Pi | cytosol | 6.3.2.17 | FPGS | -
HMR_8109 | ATP + glutamate + pentaglutamyl-folate(THF) -> ADP + H+ + hexaglutamyl-folate(THF) + Pi | cytosol | 6.3.2.17 | FPGS | -
HMR_8110 | ATP + glutamate + hexaglutamyl-folate(THF) -> ADP + H+ + heptaglutamyl-folate(THF) + Pi | cytosol | 6.3.2.17 | FPGS | -
HMR_4503 | 10-formyl-THF + H+ <-> 5,10-methenyl-THF + H2O | cytosol | 3.5.4.9 | MTHFD1 | 12937168, 16171773, 3053686
HMR_3929 | 5,10-methenyl-THF + NH3 <-> 5-formiminotetrahydrofolate + H+ | cytosol | 4.3.1.4 | FTCD | 10673422, 10773664, 14697341, 15272307, 7050870
HMR_7908 | 10-formyl-THF + 4 ATP + 4 glutamate -> 10-formyl-THF-glu(5) + 4 ADP + 4 H+ + 4 Pi | cytosol | 6.3.2.17 | FPGS | -
HMR_7910 | 10-formyl-THF-glu(5) + ATP + glutamate -> 10-formyl-THF-glu(6) + ADP + H+ + Pi | cytosol | 6.3.2.17 | FPGS | -
HMR_7912 | 10-formyl-THF-glu(6) + ATP + glutamate -> 10-formyl-THF-glu(7) + ADP + H+ + Pi | cytosol | 6.3.2.17 | FPGS | -
HMR_4655 | folate + NADPH <-> dihydrofolate + NADP+ | cytosol | 1.5.1.3 | DHFR or LOC102982601 or LOC114484810 | 15153070, 16171773, 1631094, 4396284, 6882460, 962851
HMR_8105 | 4 ATP + dihydrofolate + 4 glutamate -> 4 ADP + 4 H+ + pentaglutamyl-folate(DHF) + 4 Pi | cytosol | 6.3.2.17 | FPGS | -
HMR_8106 | ATP + glutamate + pentaglutamyl-folate(DHF) -> ADP + H+ + hexaglutamyl-folate(DHF) + Pi | cytosol | 6.3.2.17 | FPGS | -
HMR_8107 | ATP + glutamate + hexaglutamyl-folate(DHF) -> ADP + H+ + heptaglutamyl-folate(DHF) + Pi | cytosol | 6.3.2.17 | FPGS | -
HMR_4656 | folate + NADPH -> dihydrofolate + NADP+ | mitochondria | 1.5.1.3 | DHFR or LOC102982601 or LOC114484810 | 15153070, 16171773, 1631094, 4396284, 6882460, 962851
HMR_4335 | dihydrofolate + H+ + NADPH <-> NADP+ + THF | mitochondria | 1.5.1.3 | DHFR or LOC102982601 or LOC114484810 | 15153070, 16171773, 1631094, 6882460, 962851
HMR_3923 | glycine + NAD+ + THF -> 5,10-methylene-THF + CO2 + H+ + NADH + NH3 | mitochondria | 1.8.1.4, 2.1.2.10 | (LOC112062286 or LOC112066001 or LOC112063108 or LOC112062708 or LOC112062732 or LOC112062707 or LOC102987631 or LOC112066928 or LOC112066947 or LOC102991479) and DLD and GLDC and AMT | 7916605
HMR_4440 | 5,10-methenyl-THF + NADH <-> 5,10-methylene-THF + NAD+ | mitochondria | 1.5.1.15 | MTHFD2L or ENSPCTG00005016845 | 12024029, 1392622, 16171773, 3258307, 8218174
HMR_4444 | 5,10-methenyl-THF + NADPH <-> 5,10-methylene-THF + NADP+ | mitochondria | 1.5.1.5 | MTHFD1L or MTHFD1 or ENSPCTG00005016845 | 12937168, 14597174, 15033905, 16171773, 23838, 3053686, 8218174
HMR_4340 | ATP + formate + THF -> 10-formyl-THF + ADP + Pi | mitochondria | 3.5.4.9, 6.3.4.3 | MTHFD2L or MTHFD1L or ENSPCTG00005016845 | 12024029, 16171773, 3053686
HMR_4505 | 10-formyl-THF + H+ <-> 5,10-methenyl-THF + H2O | mitochondria | 3.5.4.9 | MTHFD2L or MTHFD1L or ENSPCTG00005016845 | 12937168, 16171773, 3053686
HMR_4665 | 5,10-methenyl-THF + H2O -> 5-formyl-THF + H+ | mitochondria | 2.1.2.10 | (LOC112062286 or LOC112066001 or LOC112063108 or LOC112062708 or LOC112062732 or LOC112062707 or LOC102987631 or LOC112066928 or LOC112066947 or LOC102991479) and DLD and GLDC and AMT | 7916605
HMR_4666 | 5-formyl-THF + ATP -> 5,10-methenyl-THF + ADP + Pi | mitochondria | 6.3.3.2 | MTHFS | 12207015, 12764149, 8522195
HMR_7909 | 10-formyl-THF + 4 ATP + 4 glutamate -> 10-formyl-THF-glu(5) + 4 ADP + 4 H+ + 4 Pi | mitochondria | 6.3.2.17 | FPGS | -
HMR_7911 | 10-formyl-THF-glu(5) + ATP + glutamate -> 10-formyl-THF-glu(6) + ADP + H+ + Pi | mitochondria | 6.3.2.17 | FPGS | -
HMR_7913 | 10-formyl-THF-glu(6) + ATP + glutamate -> 10-formyl-THF-glu(7) + ADP + H+ + Pi | mitochondria | 6.3.2.17 | FPGS | -
HMR_8115 | 4 ATP + 4 glutamate + THF -> 4 ADP + 4 H+ + pentaglutamyl-folate(THF) + 4 Pi | mitochondria | 6.3.2.17 | FPGS | -
HMR_8116 | ATP + glutamate + pentaglutamyl-folate(THF) -> ADP + H+ + hexaglutamyl-folate(THF) + Pi | mitochondria | 6.3.2.17 | FPGS | -
HMR_8117 | ATP + glutamate + hexaglutamyl-folate(THF) -> ADP + H+ + heptaglutamyl-folate(THF) + Pi | mitochondria | 6.3.2.17 | FPGS | -
HMR_8112 | 4 ATP + dihydrofolate + 4 glutamate -> 4 ADP + 4 H+ + pentaglutamyl-folate(DHF) + 4 Pi | mitochondria | 6.3.2.17 | FPGS | -
HMR_8113 | ATP + glutamate + pentaglutamyl-folate(DHF) -> ADP + H+ + hexaglutamyl-folate(DHF) + Pi | mitochondria | 6.3.2.17 | FPGS | -
HMR_8114 | ATP + glutamate + hexaglutamyl-folate(DHF) -> ADP + H+ + heptaglutamyl-folate(DHF) + Pi | mitochondria | 6.3.2.17 | FPGS | -
HMR_9726: 5-Formyltetrahydrofolate:L-Glutamate N-Formiminotransferase | 5-formyl-THF + glutamate -> H+ + THF + N-formyl-L-glutamate | cytosol | 2.1.2.5 | FTCD | -
HMR_7145 | GTP + H2O -> cPMP + PPi | cytosol | 4.1.99.18 | MOCS1 | -
HMR_7146 | cPMP + 7 H+ + 8 NADPH + 2 PAPS -> 8 H2O + molybdopterin + 8 NADP+ + 2 PAP | cytosol | - | MOCS2 | -
HMR_7147 | ATP + H+ + molybdopterin -> adenylated molybdopterin + PPi | cytosol | 2.7.7.75 | GPHN | -
HMR_7922 | 10-formyl-THF-glu(7) + H2O -> 10-formyl-THF-glu(6) + glutamate | extracellular | 3.4.19.9 | GGH | -
HMR_7921 | 10-formyl-THF-glu(6) + H2O -> 10-formyl-THF-glu(5) + glutamate | extracellular | 3.4.19.9 | GGH | -
HMR_7920 | 10-formyl-THF-glu(5) + 4 H2O -> 10-formyl-THF + 4 glutamate | extracellular | 3.4.19.9 | GGH | -
HMR_7925 | 10-formyl-THF-glu(7) + H2O -> 10-formyl-THF-glu(6) + glutamate | lysosome | 3.4.19.9 | GGH | -
HMR_7919 | 10-formyl-THF-glu(6) + H2O -> 10-formyl-THF-glu(5) + glutamate | lysosome | 3.4.19.9 | GGH | -
HMR_7916 | 10-formyl-THF-glu(5) + 4 H2O -> 10-formyl-THF + 4 glutamate | lysosome | 3.4.19.9 | GGH | -
HMR_8139 | H2O + heptaglutamyl-folate(DHF) -> glutamate + hexaglutamyl-folate(DHF) | extracellular | 3.4.19.9 | GGH | -
HMR_8135 | H2O + hexaglutamyl-folate(DHF) -> glutamate + pentaglutamyl-folate(DHF) | extracellular | 3.4.19.9 | GGH | -
HMR_8129 | 4 H2O + pentaglutamyl-folate(DHF) -> dihydrofolate + 4 glutamate | extracellular | 3.4.19.9 | GGH | -
HMR_8140 | H2O + heptaglutamyl-folate(DHF) -> glutamate + hexaglutamyl-folate(DHF) | lysosome | 3.4.19.9 | GGH | -
HMR_8136 | H2O + hexaglutamyl-folate(DHF) -> glutamate + pentaglutamyl-folate(DHF) | lysosome | 3.4.19.9 | GGH | -
HMR_8130 | 4 H2O + pentaglutamyl-folate(DHF) -> dihydrofolate + 4 glutamate | lysosome | 3.4.19.9 | GGH | -
HMR_8141 | H2O + heptaglutamyl-folate(THF) -> glutamate + hexaglutamyl-folate(THF) | extracellular | 3.4.19.9 | GGH | -
HMR_8137 | H2O + hexaglutamyl-folate(THF) -> glutamate + pentaglutamyl-folate(THF) | extracellular | 3.4.19.9 | GGH | -
HMR_8132 | 4 H2O + pentaglutamyl-folate(THF) -> 4 glutamate + THF | extracellular | 3.4.19.9 | GGH | -
HMR_8142 | H2O + heptaglutamyl-folate(THF) -> glutamate + hexaglutamyl-folate(THF) | lysosome | 3.4.19.9 | GGH | -
HMR_8138 | H2O + hexaglutamyl-folate(THF) -> glutamate + pentaglutamyl-folate(THF) | lysosome | 3.4.19.9 | GGH | -
HMR_8133 | 4 H2O + pentaglutamyl-folate(THF) -> 4 glutamate + THF | lysosome | 3.4.19.9 | GGH | -
HMR_8143 | 5-formyl-THF + ATP -> 5,10-methenyl-THF + ADP + Pi | cytosol | 6.3.3.2 | MTHFS | -
HMR_8758 | formate + NAD+ -> CO2 + NADH | cytosol | 1.5.1.6 | ALDH1L2 or ALDH1L1 | -

Genes: LOC112062286, LOC112066001, LOC112063108, LOC112062708, LOC112062732, LOC112062707, LOC102987631, LOC112066928, LOC112066947, LOC102991479, DLD, GLDC, AMT, QDPR, FTCD, DHFR, LOC102982601, LOC114484810, ALDH1L2, ALDH1L1, MTHFD1, MTHFD2L, MTHFD1L, ENSPCTG00005016845, MTHFR, MTHFS, MOCS1, MOCS2, GPHN, FPGS, GGH